Peroxisome - Equus przewalskii (Przewalski's horse)
KEGG pathway epz04146
Organism: Equus przewalskii (Przewalski's horse) (Eukaryotes > Animals > Mammals > Perissodactyla)
Projected from a reference pathway through KEGG orthologs, so not all of it need apply to this organism.
Class: Cellular Processes > Transport and catabolism

Interactions and regulation (reference wiring, genes placed by orthology):
* Key: -> activation, -| inhibition, => induced expression, =| repressed expression, --- binding, -+- dissociation, ..> indirect effect, -/- lost interaction, ... state change.
* PEX1 is linked to PEX6 (relation type not given)
* PEX6 is linked to PEX26 (relation type not given)
* PEX7 is linked to PEX5L/PEX5 (relation type not given)
* PEX5L/PEX5 is linked to PEX14 (relation type not given)
* PEX13 is linked to PEX14 (relation type not given)

Genes:
* IDH1 (103540344): isocitrate dehydrogenase (NADP(+)) 1, cytosolic [K00031; EC 1.1.1.42]
* IDH2 (103558642): isocitrate dehydrogenase (NADP(+)) 2, mitochondrial [K00031; EC 1.1.1.42]
* XDH (103547521): xanthine dehydrogenase [K00106; EC 1.17.1.4, 1.17.3.2]
* XDH (103561661): xanthine dehydrogenase/oxidase [K00106; EC 1.17.1.4, 1.17.3.2]
* 103567354: xanthine dehydrogenase/oxidase-like [K00106; EC 1.17.1.4, 1.17.3.2]
* ACOX1 (103546599): acyl-CoA oxidase 1 [K00232; EC 1.3.3.6]
* ACOX3 (103559319): acyl-CoA oxidase 3, pristanoyl [K00232; EC 1.3.3.6]
* DDO (103551720): D-aspartate oxidase [K00272; EC 1.4.3.1]
* DAO (103551429): D-amino acid oxidase [K00273; EC 1.4.3.3]
* PIPOX (103554647): pipecolic acid and sarcosine oxidase [K00306; EC 1.5.3.1, 1.5.3.7]
* PAOX (103556402): N1-acetylpolyamine oxidase [K00308; EC 1.5.3.13]
* CRAT (103563039): carnitine O-acetyltransferase [K00624; EC 2.3.1.7]
* GNPAT (103553993): glyceronephosphate O-acyltransferase [K00649; EC 2.3.1.42]
* BAAT (103552469): bile acid-CoA:amino acid N-acyltransferase [K00659; EC 2.3.1.65, 3.1.2.27, 3.1.2.2]
* 103568036: acyl-coenzyme [K00659; EC 2.3.1.65, 3.1.2.27, 3.1.2.2]
* AGPS (103566579): alkylglycerone phosphate synthase [K00803; EC 2.5.1.26]
* AGXT (103560431): alanine-glyoxylate aminotransferase [K00830; EC 2.6.1.44, 2.6.1.45, 2.6.1.51]
* MVK (103551417): mevalonate kinase [K00869; EC 2.7.1.36]
* MLYCD (103557972): malonyl-CoA decarboxylase [K01578; EC 4.1.1.9]
* HMGCLL1 (103547844): 3-hydroxymethyl-3-methylglutaryl-CoA lyase like 1 [K01640; EC 4.1.3.4]
* HMGCL (103551307): 3-hydroxymethyl-3-methylglutaryl-CoA lyase [K01640; EC 4.1.3.4]
* AMACR (103545165): alpha-methylacyl-CoA racemase [K01796; EC 5.1.99.4]
* ACSL4 (103541399): long-chain-fatty-acid--CoA ligase 4 [K01897; EC 6.2.1.3]
* ACSL1 (103549135): acyl-CoA synthetase long-chain family member 1 [K01897; EC 6.2.1.3]
* ACSL6 (103556573): acyl-CoA synthetase long-chain family member 6 [K01897; EC 6.2.1.3]
* ACSL3 (103557797): acyl-CoA synthetase long-chain family member 3 [K01897; EC 6.2.1.3]
* ACSL5 (103564073): acyl-CoA synthetase long-chain family member 5 [K01897; EC 6.2.1.3]
* NUDT12 (103555200): nudix hydrolase 12 [K03426; EC 3.6.1.22]
* NUDT13 (103564804): NAD+ diphosphatase [K03426; EC 3.6.1.22]
* CAT (103544556): catalase [K03781; EC 1.11.1.6]
* SOD2 (103558454): superoxide dismutase 2 [K04564; EC 1.15.1.1]
* SOD1 (103567259): superoxide dismutase 1 [K04565; EC 1.15.1.1]
* ABCD1 (103545343): ATP-binding cassette sub-family D member 1 [K05675; EC 7.6.2.4]
* ABCD2 (103550940): ATP-binding cassette sub-family D member 2 isoform X1 [K05676; EC 7.6.2.4]
* ABCD3 (103553868): ATP binding cassette subfamily [K05677; EC 7.6.2.4]
* ABCD4 (103548595): ATP binding cassette subfamily [K05678; EC 7.6.2.8]
* CROT (103541520): carnitine O-octanoyltransferase [K05940; EC 2.3.1.137]
* PEX2 (103550945): peroxin-2 [K06664; EC 2.3.2.27, 2.3.2.36]
* ACAA1 (103553900): acetyl-CoA acyltransferase 1 [K07513; EC 2.3.1.16]
* EHHADH (103565918): enoyl-CoA hydratase and 3-hydroxyacyl CoA dehydrogenase [K07514; EC 4.2.1.17, 1.1.1.35, 5.3.3.8]
* PECR (103542011): peroxisomal trans-2-enoyl-CoA reductase [K07753; EC 1.3.1.38]
* EPHX2 (103550424): epoxide hydrolase 2 [K08726; EC 3.3.2.10, 3.1.3.76]
* SLC27A2 (103546942): solute carrier family 27 member 2 [K08746; EC 6.2.1.-, 6.2.1.3]
* SCP2 (103558615): sterol carrier protein 2 [K08764; EC 2.3.1.176]
* ACOX2 (103550743): acyl-CoA oxidase 2 [K10214; EC 1.17.99.3]
* 103564013: dehydrogenase/reductase SDR family member 4-like [K11147; EC 1.1.-.-]
* PRDX5 (103540316): peroxiredoxin 5 [K11187; EC 1.11.1.24]
* HAO2 (103548380): hydroxyacid oxidase 2 [K11517; EC 1.1.3.15]
* HAO1 (103562519): hydroxyacid oxidase 1 [K11517; EC 1.1.3.15]
* ACOT8 (103551928): acyl-CoA thioesterase 8 [K11992; EC 3.1.2.27]
* HACL1 (103561485): 2-hydroxyacyl-CoA lyase [K12261; EC 4.1.2.63]
* HSD17B4 (103548315): hydroxysteroid 17-beta dehydrogenase 4 [K12405; EC 1.1.1.-, 4.2.1.107, 4.2.1.119]
* ECH1 (103564553): Delta3,5-Delta2,4-dienoyl-CoA isomerase [K12663; EC 5.3.3.21]
* DECR2 (103564116): 2,4-dienoyl-CoA reductase [(3E)-enoyl-CoA-producing], peroxisomal [K13237; EC 1.3.1.124]
* ECI2 (103540725): enoyl-CoA delta isomerase 2 [K13239; EC 5.3.3.8]
* 103567002: nitric oxide synthase [K13241; EC 1.14.13.39]
* PMVK (103552868): phosphomevalonate kinase [K13273; EC 2.7.4.2]
* 103544684: peroxiredoxin-1-like [K13279; EC 1.11.1.24]
* PRDX1 (103551878): peroxiredoxin 1 [K13279; EC 1.11.1.24]
* GSTK1 (103562806): glutathione S-transferase kappa 1 [K13299; EC 2.5.1.18]
* PEX16 (103566479): peroxin-16 [K13335]
* PEX3 (103558616): peroxisomal biogenesis factor 3 [K13336]
* PEX19 (103551133): peroxin-19 [K13337]
* PEX1 (103549190): peroxisomal biogenesis factor 1 [K13338; EC 3.6.4.-]
* PEX6 (103548168): peroxisomal biogenesis factor 6 [K13339; EC 3.6.4.-]
* PEX26 (103541365): peroxin-26 [K13340]
* PEX7 (103556357): peroxin-7 [K13341]
* PEX5L (103551103): peroxisomal biogenesis factor 5 like [K13342]
* PEX5 (103563696): peroxisomal biogenesis factor 5 [K13342]
* PEX14 (103552247): peroxisomal biogenesis factor 14 [K13343]
* PEX13 (103554773): peroxin-13 [K13344]
* PEX12 (103554500): peroxin-12 [K13345]
* PEX10 (103559877): peroxin-10 [K13346; EC 2.3.2.27]
* MPV17 (103546435): protein Mpv17 [K13348]
* MPV17L2 (103561542): protein Mpv17 [K13348]
* MPV17L (103551158): Mpv17-like protein [K13349]
* PXMP4 (103541513): peroxisomal membrane protein 4 [K13350]
* PEX11A (103566065): peroxisomal biogenesis factor 11 alpha [K13351]
* PEX11B (103556228): peroxisomal biogenesis factor 11 beta [K13352]
* PEX11G (103540429): peroxisomal biogenesis factor 11 gamma [K13353]
* SLC25A17 (103550732): solute carrier family 25 member 17 [K13354]
* NUDT19 (103547075): acyl-coenzyme A diphosphatase NUDT19, mitochondrial [K13355; EC 3.6.1.77]
* FAR1 (103558710): fatty acyl-CoA reductase 1 [K13356; EC 1.2.1.84]
* FAR2 (103560922): fatty acyl-CoA reductase 2 [K13356; EC 1.2.1.84]
* NUDT7 (103561921): peroxisomal coenzyme A diphosphatase NUDT7 [K17879; EC 3.6.1.77]
